A KEGG organism pathway
Organism: Loigolactobacillus coryniformis subsp. torquens (Prokaryotes > Bacteria > Bacilli > Loigolactobacillus)
The steps and any description are KEGG's general ones. This genome's genes are matched to them by orthology.

Reactions:
* L-Tyrosine => L-Tyrosyl-tRNA(Tyr). ATP + L-Tyrosine + tRNA(Tyr) <=> AMP + Diphosphate + L-Tyrosyl-tRNA(Tyr) (R02918, EC 6.1.1.1). Catalysed by tyrosyl-tRNA synthetase: LC20004_13820.
* L-Alanine => L-Alanyl-tRNA. ATP + L-Alanine + tRNA(Ala) <=> AMP + Diphosphate + L-Alanyl-tRNA (R03038, EC 6.1.1.7). Catalysed by alanyl-tRNA synthetase: LC20004_10045.
* L-Arginine => L-Arginyl-tRNA(Arg). ATP + L-Arginine + tRNA(Arg) <=> AMP + Diphosphate + L-Arginyl-tRNA(Arg) (R03646, EC 6.1.1.19). Catalysed by arginyl-tRNA synthetase: LC20004_09210.
* L-Asparagine => L-Asparaginyl-tRNA(Asn). ATP + L-Asparagine + tRNA(Asn) <=> AMP + Diphosphate + L-Asparaginyl-tRNA(Asn) (R03648, EC 6.1.1.22). Catalysed by asparaginyl-tRNA synthetase: LC20004_08035.
* L-Asparaginyl-tRNA(Asn) => L-Aspartyl-tRNA(Asn). L-Asparaginyl-tRNA(Asn) + L-Glutamate + Orthophosphate + ADP <=> L-Aspartyl-tRNA(Asn) + L-Glutamine + ATP + H2O (R04212, EC 6.3.5.6). Catalysed by aspartyl-tRNA(Asn)/glutamyl-tRNA(Gln) amidotransferase subunit A: gatA (LC20004_12045); aspartyl-tRNA(Asn)/glutamyl-tRNA(Gln) amidotransferase subunit B: LC20004_12040; aspartyl-tRNA(Asn)/glutamyl-tRNA(Gln) amidotransferase subunit C: LC20004_12050.
* L-Cysteine => L-Cysteinyl-tRNA(Cys). ATP + L-Cysteine + tRNA(Cys) <=> AMP + Diphosphate + L-Cysteinyl-tRNA(Cys) (R03650, EC 6.1.1.16). Catalysed by cysteinyl-tRNA synthetase: LC20004_05305.
* L-Glutamate => L-Glutamyl-tRNA(Gln). ATP + L-Glutamate + tRNA(Gln) <=> AMP + Diphosphate + L-Glutamyl-tRNA(Gln) (R03651, EC 6.1.1.24). Catalysed by nondiscriminating glutamyl-tRNA synthetase: LC20004_05300.
* Glutaminyl-tRNA => L-Glutamyl-tRNA(Gln). Glutaminyl-tRNA + L-Glutamate + Orthophosphate + ADP <=> L-Glutamyl-tRNA(Gln) + L-Glutamine + ATP + H2O (R03905, EC 6.3.5.7). Catalysed by aspartyl-tRNA(Asn)/glutamyl-tRNA(Gln) amidotransferase subunit A: gatA; aspartyl-tRNA(Asn)/glutamyl-tRNA(Gln) amidotransferase subunit B: LC20004_12040; aspartyl-tRNA(Asn)/glutamyl-tRNA(Gln) amidotransferase subunit C: LC20004_12050.
* Glycine => Glycyl-tRNA(Gly). ATP + Glycine + tRNA(Gly) <=> AMP + Diphosphate + Glycyl-tRNA(Gly) (R03654, EC 6.1.1.14). Catalysed by glycyl-tRNA synthetase alpha chain: LC20004_07525; glycyl-tRNA synthetase beta chain: LC20004_07530.
* L-Histidine => L-Histidyl-tRNA(His). ATP + L-Histidine + tRNA(His) <=> AMP + Diphosphate + L-Histidyl-tRNA(His) (R03655, EC 6.1.1.21). Catalysed by histidyl-tRNA synthetase: LC20004_07450.
* L-Isoleucine => L-Isoleucyl-tRNA(Ile). ATP + L-Isoleucine + tRNA(Ile) <=> AMP + Diphosphate + L-Isoleucyl-tRNA(Ile) (R03656, EC 6.1.1.5). Catalysed by isoleucyl-tRNA synthetase: LC20004_06535.
* L-Leucine => L-Leucyl-tRNA. ATP + L-Leucine + tRNA(Leu) <=> AMP + Diphosphate + L-Leucyl-tRNA (R03657, EC 6.1.1.4). Catalysed by leucyl-tRNA synthetase: LC20004_09515.
* L-Lysine => L-Lysyl-tRNA. ATP + L-Lysine + tRNA(Lys) <=> AMP + Diphosphate + L-Lysyl-tRNA (R03658, EC 6.1.1.6). Catalysed by lysyl-tRNA synthetase, class II: LC20004_02815.
* L-Methionine => L-Methionyl-tRNA. ATP + L-Methionine + tRNA(Met) <=> AMP + Diphosphate + L-Methionyl-tRNA (R03659, EC 6.1.1.10). Catalysed by methionyl-tRNA synthetase: LC20004_02445.
* L-Methionyl-tRNA + 10-Formyltetrahydrofolate <=> Tetrahydrofolate + N-Formylmethionyl-tRNA (R03940, EC 2.1.2.9). Catalysed by methionyl-tRNA formyltransferase: LC20004_08660.
* L-Phenylalanine => L-Phenylalanyl-tRNA(Phe). ATP + L-Phenylalanine + tRNA(Phe) <=> AMP + Diphosphate + L-Phenylalanyl-tRNA(Phe) (R03660, EC 6.1.1.20). Catalysed by phenylalanyl-tRNA synthetase alpha chain: LC20004_08915; phenylalanyl-tRNA synthetase beta chain: LC20004_08910.
* L-Proline => L-Prolyl-tRNA(Pro). ATP + L-Proline + tRNA(Pro) <=> AMP + Diphosphate + L-Prolyl-tRNA(Pro) (R03661, EC 6.1.1.15). Catalysed by prolyl-tRNA synthetase: LC20004_07180.
* L-Serine => L-Seryl-tRNA(Ser). ATP + L-Serine + tRNA(Ser) <=> AMP + Diphosphate + L-Seryl-tRNA(Ser) (R03662, EC 6.1.1.11). Catalysed by seryl-tRNA synthetase: LC20004_10450, LC20004_13885.
* L-Threonine => L-Threonyl-tRNA(Thr). ATP + L-Threonine + tRNA(Thr) <=> AMP + Diphosphate + L-Threonyl-tRNA(Thr) (R03663, EC 6.1.1.3). Catalysed by threonyl-tRNA synthetase: LC20004_09055.
* L-Tryptophan => L-Tryptophanyl-tRNA(Trp). ATP + L-Tryptophan + tRNA(Trp) <=> AMP + Diphosphate + L-Tryptophanyl-tRNA(Trp) (R03664, EC 6.1.1.2). Catalysed by tryptophanyl-tRNA synthetase: LC20004_02900.
* L-Valine => L-Valyl-tRNA(Val). ATP + L-Valine + tRNA(Val) <=> AMP + Diphosphate + L-Valyl-tRNA(Val) (R03665, EC 6.1.1.9). Catalysed by valyl-tRNA synthetase: LC20004_06370.
* L-Aspartate => L-Aspartyl-tRNA(Asp). tRNA(Asp) + L-Aspartate + ATP <=> L-Aspartyl-tRNA(Asp) + Diphosphate + AMP (R05577, EC 6.1.1.12). Catalysed by aspartyl-tRNA synthetase: LC20004_07455.
* L-Glutamate => L-Glutamyl-tRNA(Glu). tRNA(Glu) + L-Glutamate + ATP <=> L-Glutamyl-tRNA(Glu) + Diphosphate + AMP (R05578, EC 6.1.1.24). Catalysed by nondiscriminating glutamyl-tRNA synthetase: LC20004_05300.
* L-Serine => L-Seryl-tRNA(Sec). ATP + L-Serine + tRNA(Sec) <=> AMP + Diphosphate + L-Seryl-tRNA(Sec) (R08218, EC 6.1.1.11). Catalysed by seryl-tRNA synthetase: LC20004_10450, LC20004_13885.

Other genes on the map:
* LC20004_03170: tRNA-Ala [K14218]
* LC20004_09655: tRNA-Ala [K14218]
* LC20004_13815: tRNA-Ala [K14218]
* LC20004_03020: tRNA-Arg [K14219]
* LC20004_03215: tRNA-Arg [K14219]
* LC20004_08770: tRNA-Arg [K14219]
* LC20004_09610: tRNA-Arg [K14219]
* LC20004_10800: tRNA-Arg [K14219]
* LC20004_09735: tRNA-Asn [K14220]
* LC20004_10430: tRNA-Asn [K14220]
* LC20004_11555: tRNA-Asn [K14220]
* LC20004_09545: tRNA-Asp [K14221]
* LC20004_09585: tRNA-Asp [K14221]
* LC20004_10410: tRNA-Asp [K14221]
* LC20004_10380: tRNA-Cys [K14222]
* LC20004_05940: tRNA-Gln [K14223]
* LC20004_10385: tRNA-Gln [K14223]
* LC20004_12685: tRNA-Gln [K14223]
* LC20004_05990: tRNA-Glu [K14224]
* LC20004_09560: tRNA-Glu [K14224]
* LC20004_10420: tRNA-Glu [K14224]
* LC20004_12780: tRNA-Glu [K14224]
* LC20004_03205: tRNA-Gly [K14225]
* LC20004_03225: tRNA-Gly [K14225]
* LC20004_09425: tRNA-Gly [K14225]
* LC20004_09575: tRNA-Gly [K14225]
* LC20004_09620: tRNA-Gly [K14225]
* LC20004_10390: tRNA-His [K14226]
* LC20004_03165: tRNA-Ile [K14227]
* LC20004_09570: tRNA-Ile [K14227]
* LC20004_09660: tRNA-Ile [K14227]
* LC20004_03195: tRNA-Leu [K14228]
* LC20004_03210: tRNA-Leu [K14228]
* LC20004_09405: tRNA-Leu [K14228]
* LC20004_09615: tRNA-Leu [K14228]
* LC20004_09630: tRNA-Leu [K14228]
* LC20004_10375: tRNA-Leu [K14228]
* LC20004_12520: tRNA-Leu [K14228]
* LC20004_00330: tRNA-Lys [K14229]
* LC20004_03190: tRNA-Lys [K14229]
* LC20004_09635: tRNA-Lys [K14229]
* LC20004_09550: tRNA-Met [K14230]
* LC20004_09590: tRNA-Met [K14230]
* LC20004_09595: tRNA-Met [K14230]
* LC20004_09600: tRNA-Met [K14230]
* LC20004_09580: tRNA-Phe [K14231]
* LC20004_10405: tRNA-Phe [K14231]
* LC20004_03220: tRNA-Pro [K14232]
* LC20004_03230: tRNA-Pro [K14232]
* LC20004_09605: tRNA-Pro [K14232]
* LC20004_07065: tRNA-Ser [K14233]
* LC20004_09555: tRNA-Ser [K14233]
* LC20004_09565: tRNA-Ser [K14233]
* LC20004_10425: tRNA-Ser [K14233]
* LC20004_02880: tRNA-Thr [K14234]
* LC20004_03200: tRNA-Thr [K14234]
* LC20004_09625: tRNA-Thr [K14234]
* LC20004_12775: tRNA-Thr [K14234]
* LC20004_10395: tRNA-Trp [K14235]
* LC20004_10400: tRNA-Tyr [K14236]
* LC20004_12690: tRNA-Tyr [K14236]
* LC20004_03185: tRNA-Val [K14237]
* LC20004_09640: tRNA-Val [K14237]
* LC20004_10415: tRNA-Val [K14237]

The pathway described above: Aminoacyl-tRNA biosynthesis - Loigolactobacillus coryniformis subsp. torquens
KEGG pathway lcy00970
Class: Genetic Information Processing > Translation
